Organism: Tarenaya hassleriana
Source: MapMan bin assignment (PLAZA 5.0)

Genes assigned to this bin (2):
- THA.LOC104806330
- THA.LOC104813283

MapMan bin: Cell cycle organisation > cell cycle control > cyclin-dependent regulation > cyclin-dependent protein kinase complex > catalytic component CDKB
Identifier: 13.1.1.2.2
Parent bin: Cell cycle organisation > cell cycle control > cyclin-dependent regulation > cyclin-dependent protein kinase complex
